Gut microbiome atlas model msp_0235: Histidine metabolism
Organism: unclassified Bacteroides (metagenomic species pangenome msp_0235)
17 reactions.
The model file names no subsystems; reactions are grouped by the subsystem or pathway that their identifiers have in BiGG, VMH, KEGG or MetaCyc, so a group may be only a fragment of its pathway.

1. 1-(5-Phospho-D-ribosyl)-ATP:pyrophosphate phosphoribosyl-transferase, EC 2.4.2.17
   ATP + PRPP -> PPi + Phosphoribosyl-ATP  (cytosol)

2. Phosphoribosyl-ATP pyrophosphohydrolase, EC 3.6.1.31
   H2O + Phosphoribosyl-ATP -> PPi + Phosphoribosyl-AMP  (cytosol)

3. 1-(5-phospho-D-ribosyl)-AMP 1,6-hydrolase, EC 3.5.4.19
   H2O + Phosphoribosyl-AMP <-> phosphoribosylformiminoaicar-phosphate  (cytosol)

4. N-(5'-Phospho-D-ribosylformimino)-5-amino-1-, EC 5.3.1.16
   phosphoribosylformiminoaicar-phosphate <-> phosphoribulosylformimino-AICAR-phosphate  (cytosol)

5. Imidazole-glycerol-3-phosphate synthase, EC 2.4.2.-, 4.1.3.-, 4.3.2.10
   L-Glutamine + phosphoribulosylformimino-AICAR-phosphate -> L-Glutamate + H+ + D-erythro-imidazol-glycerol-phosphate + AICAR  (cytosol)

6. 5-Formiminotetrahydrofolate:L-glutamate N-formiminotransferase, EC 2.1.2.5
   L-Glutamate + 5-Formiminotetrahydrofolate <-> Tetrahydrofolate + N-Formimino-L-glutamate  (cytosol)

7. 5-Amino-2-oxopentanoate:2-oxoglutarate aminotransferase, EC 2.6.1.9
   2-Oxoglutarate + L-histidinol-phosphate <-> L-Glutamate + imidazole acetol-phosphate  (cytosol)

8. D-erythro-1-(Imidazol-4-yl)glycerol 3-phosphate hydro-lyase, EC 4.2.1.19
   D-erythro-imidazol-glycerol-phosphate -> H2O + imidazole acetol-phosphate  (cytosol)

9. 4-imidazolone-5-propanoate amidohydrolase, EC 3.5.2.7
   H2O + 4-Imidazolone-5-propanoate -> N-Formimino-L-glutamate  (cytosol)

10. 4,5-Dihydro-4-oxo-5-imidazolepropanoate hydro-lyase, EC 4.2.1.49
   4-Imidazolone-5-propanoate -> H2O + Urocanate  (cytosol)

11. L-Histidine ammonia-lyase, EC 4.3.1.3
   L-Histidine <-> NH3 + Urocanate  (cytosol)

12. L-Histidinol-phosphate phosphohydrolase, EC 3.1.3.15
   H2O + L-histidinol-phosphate -> Phosphate + H+ + L-Histidinol  (cytosol)

13. Imidazole acetaldehyde:NAD+ oxidoreductase, EC 1.2.1.3
   H2O + NAD + Imidazole acetaldehyde -> NADH + 2 H+ + 4-Imidazoleacetate  (cytosol)

14. L-Histidine:beta-alanine ligase (AMP-forming), EC 6.3.2.11
   ATP + beta-Alanine + L-Histidine -> PPi + AMP + Carnosine  (cytosol)

15. Nalpha-(beta-alanyl)-L-histidine hydrolase, EC 3.4.13.3, 3.4.13.20
   H2O + Carnosine <-> beta-Alanine + L-Histidine  (cytosol)

16. N(pai)-Methyl-L-histidine:beta-alanine ligase (AMP-forming), EC 3.4.13.20, 6.3.2.11
   ATP + beta-Alanine + 1-Methylhistidine -> PPi + AMP + Anserine  (cytosol)

17. L-Histidine carboxy-lyase, EC 4.1.1.22, 4.1.1.28
   H+ + L-Histidine -> CO2 + Histamine  (cytosol)